AGORA2 Bacillus subtilis B 1: Tryptophan metabolism
Organism: Bacillus subtilis B 1
9 reactions and 10 genes.

1. Acetyl Coenzyme A C-Acetyltransferase, EC 2.3.1.9
   2 Acetyl-CoA ⇌ Acetoacetyl-CoA + CoA  (cytosol)
   Genes: Bacillus_subtilis_B_1__.RAST.CDS.3459 or (Bacillus_subtilis_B_1__.RAST.CDS.945 or Bacillus_subtilis_B_1__.RAST.CDS.1700) or (Bacillus_subtilis_B_1__.RAST.CDS.945 or Bacillus_subtilis_B_1__.RAST.CDS.1700)

2. anthranilate synthase, EC 4.1.3.27
   chorismate + L-glutamine → anthranilate + L-glutamate + H+ + Pyruvate  (cytosol)
   Genes: Bacillus_subtilis_B_1__.RAST.CDS.8 and Bacillus_subtilis_B_1__.RAST.CDS.3041

3. anthranilate phosphoribosyltransferase, EC 2.4.2.18
   anthranilate + 5-Phospho-alpha-D-ribose 1-diphosphate → Diphosphate + N-(5-Phospho-D-ribosyl)anthranilate  (cytosol)
   Genes: Bacillus_subtilis_B_1__.RAST.CDS.3040

4. phosphoribosylanthranilate isomerase, EC 5.3.1.24
   N-(5-Phospho-D-ribosyl)anthranilate ⇌ 1-(2-Carboxyphenylamino)-1-deoxy-D-ribulose 5-phosphate  (cytosol)
   Genes: Bacillus_subtilis_B_1__.RAST.CDS.3038

5. indole-3-glycerol-phosphate synthase, EC 4.1.1.48
   1-(2-Carboxyphenylamino)-1-deoxy-D-ribulose 5-phosphate + H+ → C-(3-Indolyl)-glycerol 3-phosphate + CO2 + H2O  (cytosol)
   Genes: Bacillus_subtilis_B_1__.RAST.CDS.3039

6. tryptophan synthase (indoleglycerol phosphate), EC 4.2.1.20
   C-(3-Indolyl)-glycerol 3-phosphate + L-serine → Glyceraldehyde 3-phosphate + H2O + L-tryptophan  (cytosol)
   Genes: Bacillus_subtilis_B_1__.RAST.CDS.3036 and Bacillus_subtilis_B_1__.RAST.CDS.3037

7. (1S,2R)-1-C-(indol-3-yl)glycerol 3-phosphate, EC 4.2.1.20
   C-(3-Indolyl)-glycerol 3-phosphate ⇌ Glyceraldehyde 3-phosphate + Indole  (cytosol)
   Genes: Bacillus_subtilis_B_1__.RAST.CDS.3037 and Bacillus_subtilis_B_1__.RAST.CDS.3036

8. tryptophan synthase (indole), EC 4.2.1.122, 4.2.1.20
   Indole + L-serine → H2O + L-tryptophan  (cytosol)
   Genes: Bacillus_subtilis_B_1__.RAST.CDS.3037 and Bacillus_subtilis_B_1__.RAST.CDS.3036

9. anthranilate synthase 2, EC 4.1.3.27
   chorismate + Ammonium → anthranilate + H2O + H+ + Pyruvate  (cytosol)
   Genes: Bacillus_subtilis_B_1__.RAST.CDS.8 and Bacillus_subtilis_B_1__.RAST.CDS.3041